Organism: Cenchrus purpureus
Source: MapMan bin assignment (PLAZA 5.0)

Voltage-gated calcium cation channel (2):
GWHGAORA044331, GWHGAORA032081

Voltage-gated potassium cation channel (21):
GWHGAORA044110, GWHGAORA016037, GWHGAORA044114, GWHGAORA061792, GWHGAORA003080, GWHGAORA038027, GWHGAORA046817, GWHGAORA034104, GWHGAORA056591, GWHGAORA059020, GWHGAORA031546, GWHGAORA044856, GWHGAORA022835, GWHGAORA032001, GWHGAORA016643, GWHGAORA044625, GWHGAORA046812, GWHGAORA032258, GWHGAORA031827, GWHGAORA032002, GWHGAORA010043

Voltage-gated potassium cation channel (5):
GWHGAORA008547, GWHGAORA012000, GWHGAORA019660, GWHGAORA050895, GWHGAORA050897

Cyclic nucleotide-gated cation channel (34):
GWHGAORA003457, GWHGAORA007213, GWHGAORA007268, GWHGAORA011189, GWHGAORA014638, GWHGAORA016078, GWHGAORA016079, GWHGAORA017015, GWHGAORA017044, GWHGAORA018984, GWHGAORA019696, GWHGAORA021099, GWHGAORA023713, GWHGAORA024560, GWHGAORA025443, GWHGAORA025571, GWHGAORA034579, GWHGAORA034605, GWHGAORA038459, GWHGAORA042724, GWHGAORA045045, GWHGAORA045055, GWHGAORA048572, GWHGAORA050865, GWHGAORA051631,
GWHGAORA053300, GWHGAORA059078, GWHGAORA059079, GWHGAORA059907, GWHGAORA060901, GWHGAORA060964, GWHGAORA061074, GWHGAORA063343, GWHGAORA064298

Cation channel (9):
GWHGAORA026321, GWHGAORA054654, GWHGAORA020536, GWHGAORA045603, GWHGAORA030783, GWHGAORA050074, GWHGAORA050281, GWHGAORA030769, GWHGAORA054583

MapMan bin: Solute transport > channels > VIC superfamily
Identifier: 24.3.2
Parent bin: Solute transport > channels
Child terms with annotated genes: Solute transport > channels > VIC superfamily > voltage-gated calcium cation channel (TPC) (2); Solute transport > channels > VIC superfamily > voltage-gated potassium cation channel (AKT/SKOR/GORK) (21); Solute transport > channels > VIC superfamily > voltage-gated potassium cation channel (TPK/KCO) (5); Solute transport > channels > VIC superfamily > cyclic nucleotide-gated cation channel (CNGC) (34); Solute transport > channels > VIC superfamily > cation channel (DMI1) (9)
